Drug metabolism - cytochrome P450 in Gardnerella lacydonensis
Subsystem of 698956.3 (emmamglass/bacterialvaginosis_interactions), a genome-scale metabolic model of Gardnerella lacydonensis. It holds 4 reactions and 2 genes.
The model file names no subsystems; reactions are grouped by the subsystem or pathway that their identifiers have in BiGG, VMH, KEGG or MetaCyc, so a group may be only a fragment of its pathway.
Gene identifiers with a prefix, such as abs:AZOBR_p1130155, appear to be sequence matches in KEGG and can belong to other species.

reaction | equation | compartment | EC | gene rule | PMID
4-Glutathionyl Cyclophosphamide Hydrolase | Aldophosphamide + GSH <=> 4-Glutathionyl cyclophosphamide + H2O | cytosol | 2.5.1.18 | abs:AZOBR_p1130155 | -
2-phenyl-1,3-propanediol monocarbamate:NAD+ oxidoreductase | 2-Phenyl-1,3-propanediol monocarbamate + NAD <=> 3-Carbamoyl-2-phenylpropionaldehyde + NADH + H+ | cytosol | 1.1.1.1 | gvg:HMPREF0421_20841 | -
4-hydroxy-5-phenyltetrahydro-1,3-oxazin-2-one:NAD+ oxidoreductase | 4-Hydroxy-5-phenyltetrahydro-1,3-oxazin-2-one + NAD => 5-Phenyl-1,3-oxazinane-2,4-dione + NADH + H+ | cytosol | 1.1.1.1 | gvg:HMPREF0421_20841 | -
alcophosphamide:NAD+ oxidoreductase | NADH + H+ + Aldophosphamide <=> Alcophosphamide + NAD | cytosol | 1.1.1.1 | gvg:HMPREF0421_20841 | -

Genes: abs:AZOBR_p1130155, gvg:HMPREF0421_20841